Pathway: Chlorocyclohexane and chlorobenzene degradation - Roseomonas gilardii
KEGG pathway rgi00361
Organism: Roseomonas gilardii (Prokaryotes > Bacteria > Alphaproteobacteria > Roseomonas)
The steps and any description are KEGG's general ones. This genome's genes are matched to them by orthology.
Class: Metabolism > Xenobiotics biodegradation and metabolism

Reactions
- 2,5-Dichloro-carboxymethylenebut-2-en-4-olide => 2,5-Dichloro-4-oxohex-2-enedioate. 2,5-Dichloro-carboxymethylenebut-2-en-4-olide + H2O <=> 2,5-Dichloro-4-oxohex-2-enedioate (R06835, EC 3.1.1.45). Catalysed by carboxymethylenebutenolidase: RGI145_02770, RGI145_03180, RGI145_04485, RGI145_10510.
- Chloroacetic acid => Glycolate. Chloroacetic acid + H2O <=> Glycolate + Hydrochloric acid (R05287, EC 3.8.1.2, 3.8.1.3). Catalysed by 2-haloacid dehalogenase: RGI145_00340; haloacetate dehalogenase: RGI145_05355.
- cis-2-Chloro-4-carboxymethylenebut-2-en-1,4-olide => 2-Chloromaleylacetate. cis-2-Chloro-4-carboxymethylenebut-2-en-1,4-olide + H2O <=> 2-Chloromaleylacetate (R05511, EC 3.1.1.45). Catalysed by carboxymethylenebutenolidase: RGI145_02770, RGI145_03180, RGI145_04485, RGI145_10510.
- trans-4-Carboxymethylenebut-2-en-4-olide => 2-Maleylacetate. trans-4-Carboxymethylenebut-2-en-4-olide + H2O <=> 2-Maleylacetate (R06838, EC 3.1.1.45). Catalysed by carboxymethylenebutenolidase: RGI145_02770, RGI145_03180, RGI145_04485, RGI145_10510.
- 4-Chlorocatechol => 3-Chloro-cis,cis-muconate. 4-Chlorocatechol + Oxygen <=> 3-Chloro-cis,cis-muconate (R04258, EC 1.13.11.1). Catalysed by catechol 1,2-dioxygenase: RGI145_20860.
- cis-4-Carboxymethylenebut-2-en-4-olide => 2-Maleylacetate. cis-4-Carboxymethylenebut-2-en-4-olide + H2O <=> 2-Maleylacetate (R03893, EC 3.1.1.45). Catalysed by carboxymethylenebutenolidase: RGI145_02770, RGI145_03180, RGI145_04485, RGI145_10510.
- 3-Chloro-cis,cis-muconate => Protoanemonin. 3-Chloro-cis,cis-muconate <=> Protoanemonin + Hydrochloric acid + CO2 (R05390, EC 5.5.1.1). Catalysed by muconate cycloisomerase: RGI145_05910, RGI145_20855.
- Protoanemonin => cis-Acetylacrylate. Protoanemonin + H2O <=> cis-Acetylacrylate (R05510, EC 3.1.1.45). Catalysed by carboxymethylenebutenolidase: RGI145_02770, RGI145_03180, RGI145_04485, RGI145_10510.
- Tetrachlorocatechol => Tetrachloro-cis,cis-muconate. Tetrachlorocatechol + Oxygen <=> Tetrachloro-cis,cis-muconate (R09134, EC 1.13.11.1). Catalysed by catechol 1,2-dioxygenase: RGI145_20860.
- 2,3,5-Trichlorodienelactone => 2,3,5-Trichloromaleylacetate. 2,3,5-Trichlorodienelactone + H2O <=> 2,3,5-Trichloromaleylacetate (R09136, EC 3.1.1.45). Catalysed by carboxymethylenebutenolidase: RGI145_02770, RGI145_03180, RGI145_04485, RGI145_10510.

Other genes on the map
- RGI145_09300: HAD family hydrolase
- RGI145_16715: hypothetical protein
- RGI145_20405: haloacid dehalogenase, type II
